MapMan bin: Phytohormone action > abscisic acid > biosynthesis > abscisic aldehyde oxidase
Species: Ananas comosus
Database: MapMan bin assignment (PLAZA 5.0)
Identifier: 11.1.1.7
Parent bin: Phytohormone action > abscisic acid > biosynthesis

Genes assigned to this bin (1):
- Aco008764
